Organism: Zea mays CML69
Source: MaizeGDB_E2P2_CML69 E2P2 pathway table (computationally predicted pathway/genome database)

Reactions in order:
1. formaldehyde + a tetrahydrofolate => a 5,10-methylenetetrahydrofolate + H2O (EC 2.1.2; spontaneous)
2. a 5,10-methylenetetrahydrofolate + NADP+ <=> a 5,10-methenyltetrahydrofolate + NADPH (EC 1.5.1.5)
   enzyme: methylenetetrahydrofolate dehydrogenase (NADP(+)), encoded by Zm00020ab098950, Zm00020ab211250, Zm00020ab359330
3. a 5,10-methenyltetrahydrofolate + H2O <=> an N10-formyltetrahydrofolate + H+ (EC 3.5.4.9)
   enzyme: methenyltetrahydrofolate cyclohydrolase, encoded by Zm00020ab098950, Zm00020ab211250, Zm00020ab359330
4. an N10-formyltetrahydrofolate + H2O => a tetrahydrofolate + formate + H+ (EC 3.5.1.10)
   enzyme: formyltetrahydrofolate deformylase, encoded by Zm00020ab410550

Genes (4): Zm00020ab098950, Zm00020ab211250, Zm00020ab359330, Zm00020ab410550

Pathway name: formaldehyde oxidation VII (THF pathway)

Identifier: PWY-7909
Pathway class: Formaldehyde Oxidation
Linked pathways: formate -> formate assimilation into 5,10-methylenetetrahydrofolate -> formate oxidation to CO2
Evidence in the reference record: computational
